Alanine and Aspartate Metabolism in Adhaeribacter aquaticus DSM 16391
Subsystem of EMBL GEMs Adhaeribacter aquaticus DSM 16391, a genome-scale metabolic model of Adhaeribacter aquaticus DSM 16391. It holds 8 reactions and 12 genes.
The model file names no subsystems; reactions are grouped by the subsystem or pathway that their identifiers have in BiGG, VMH, KEGG or MetaCyc, so a group may be only a fragment of its pathway.

- L-Alanine ⇌ D-Alanine in the cytosol. Alanine racemase (EC 5.1.1.1), encoded by WP_026461842.1.
- 2-Oxoglutarate + L-Alanine ⇌ L-Glutamate + Pyruvate in the cytosol. L-alanine transaminase (EC 2.6.1.2), encoded by WP_026462876.1 or WP_034256656.1.
- 2-Oxoglutarate + L-Aspartate ⇌ L-Glutamate + Oxaloacetate in the cytosol. Aspartate transaminase (EC 2.6.1.1), encoded by WP_026462004.1 or WP_026462722.1 or WP_026462876.1 or WP_034256656.1 or WP_034256970.1 or WP_084523942.1.
- L-Asparagine + H2O → L-Aspartate + Ammonium in the periplasm. L-asparaginase (EC 3.5.1.38), encoded by WP_026462787.1.
- L-Asparagine + H2O → L-Aspartate + Ammonium in the cytosol. L-asparaginase (EC 3.5.1.38), encoded by WP_026462787.1 or WP_026464906.1.
- L-Aspartate + ATP + L-Glutamine + H2O → AMP + L-Asparagine + L-Glutamate + H+ + Diphosphate in the cytosol. Asparagine synthase (glutamine-hydrolysing) (EC 6.3.5.4), encoded by WP_026462954.1.
- L-Aspartate + ATP + Ammonium → AMP + L-Asparagine + H+ + Diphosphate in the cytosol. Asparagine synthetase (EC 6.3.1.1), encoded by WP_026463939.1.
- L-Aspartate → Fumarate + Ammonium in the cytosol. L-aspartase (EC 4.3.1.1), encoded by WP_026462420.1.